A KEGG organism pathway
Organism: Exiguobacterium antarcticum (Prokaryotes > Bacteria > Bacilli > Exiguobacterium)
Derived from the reference map by orthology, which does not show that the pathway is active here.

[Genes]
* rpoB (Eab7_0090): DNA-directed RNA polymerase subunit beta [K03043; EC 2.7.7.6]
* rpoC (Eab7_0091): DNA-directed RNA polymerase subunit beta` [K03046; EC 2.7.7.6]
* rpoA (Eab7_0124): DNA-directed RNA polymerase subunit alpha [K03040; EC 2.7.7.6]
* rpoZ (Eab7_1779): DNA-directed RNA polymerase subunit omega [K03060; EC 2.7.7.6]
* rpoE (Eab7_2544): DNA-directed RNA polymerase subunit delta [K03048]

Name of this pathway: RNA polymerase - Exiguobacterium antarcticum
KEGG pathway ean03020
Class: Genetic Information Processing > Transcription
